Organism: Bifidobacterium scardovii. Proteins placed by automatic annotation (unreviewed entries).

Member: ribonucleoside-diphosphate reductase (EC 1.17.4.1). Genes: BSCA_0078 (A0A087DDJ0), BSCA_0079 (A0A087DDJ1), BSCA_1070 (A0A087DJS5)
  a 2'-deoxyribonucleoside 5'-diphosphate + [thioredoxin]-disulfide + H2O = a ribonucleoside 5'-diphosphate + [thioredoxin]-dithiol [RHEA:23252]

Pathway: DNA replication (genetic information processing) in Bifidobacterium scardovii.
